Lipoprotein biosynthesis (signal peptide cleavage) in Planomicrobium soli

Class: Protein modification. Proteins placed by automatic annotation (unreviewed entries).

Other members. Genes: lspA (B0H99_12326, A0A2P8FSY2)
